L-leucine degradation in Lentinus brumalis

Class: Amino-acid degradation. Proteins placed by automatic annotation (unreviewed entries).

Sub-pathway: (S)-3-hydroxy-3-methylglutaryl-CoA from 3-isovaleryl-CoA
Step 2 of 3: methylcrotonoyl-CoA carboxylase (EC 6.4.1.4). Genes: OH76DRAFT_1398699 (A0A371DM22)
  3-methylbut-2-enoyl-CoA + hydrogencarbonate + ATP = 3-methyl-(2E)-glutaconyl-CoA + ADP + phosphate + H(+) [RHEA:13589]
